A KEGG organism pathway
Organism: Xylanibacter ruminicola (Prokaryotes > Bacteria > Bacteroidota > Xylanibacter)
Projected from a reference pathway through KEGG orthologs, so not all of it need apply to this organism.

[Reaction sequence 1 (genes listed for only part of it)]
1) Propanoyl-CoA => (S)-Methylmalonyl-CoA. Reaction R01859. No gene is listed for this step.
2) (S)-Methylmalonyl-CoA <=> (R)-Methylmalonyl-CoA. (R)-Methylmalonyl-CoA <=> (S)-Methylmalonyl-CoA (R02765, EC 5.1.99.1). Catalysed by methylmalonyl-CoA/ethylmalonyl-CoA epimerase: PRU_1230.
3) (R)-Methylmalonyl-CoA <=> Succinyl-CoA (R00833, EC 5.4.99.2). Catalysed by methylmalonyl-CoA mutase: mutB (PRU_1639), mutA (PRU_1640).

[Further reactions]
Propanoyl-CoA <=> Propionyladenylate. Propionyladenylate + CoA <=> AMP + Propanoyl-CoA (R00926, EC 6.2.1.1). Catalysed by acetyl-CoA synthetase: PRU_2205.
Propionyladenylate <=> Propanoate. ATP + Propanoate <=> Diphosphate + Propionyladenylate (R01354, EC 6.2.1.1). Catalysed by acetyl-CoA synthetase: PRU_2205.
Propanoate <=> Propanoyl-CoA. ATP + Propanoate + CoA <=> ADP + Orthophosphate + Propanoyl-CoA (R00920, EC 6.2.1.13). Catalysed by acetate---CoA ligase (ADP-forming): PRU_0157.
Propanoyl phosphate <=> Propanoyl-CoA. Propanoyl-CoA + Orthophosphate <=> Propanoyl phosphate + CoA (R00921, EC 2.3.1.8). Catalysed by phosphate acetyltransferase: pta (PRU_2260).
Propanoyl-CoA => Succinyl-CoA. Propanoyl-CoA + Succinate <=> Succinyl-CoA + Propanoate (R11773, EC 2.8.3.27). Catalysed by propionyl-CoA:succinyl-CoA transferase: PRU_2762.
2-Oxobutanoate <=> Propanoyl-CoA. 2-Oxobutanoate + CoA <=> Propanoyl-CoA + Formate (R06987, EC 2.3.1.54). Catalysed by formate C-acetyltransferase: pflB (PRU_1243).
Enzyme N6-(dihydrolipoyl)lysine => Enzyme N6-(lipoyl)lysine. Enzyme N6-(dihydrolipoyl)lysine + NAD+ <=> Enzyme N6-(lipoyl)lysine + NADH + H+ (R07618, EC 1.8.1.4). Catalysed by dihydrolipoyl dehydrogenase: PRU_2044.
Propanoate <=> Propanoyl phosphate. ATP + Propanoate <=> ADP + Propanoyl phosphate (R01353, EC 2.7.2.1). Catalysed by acetate kinase: ackA (PRU_2259).

This pathway is Propanoate metabolism - Xylanibacter ruminicola.
KEGG pathway pru00640
Class: Metabolism > Carbohydrate metabolism
